7-cyano-7-deazaguanine biosynthesis in Paenibacillus amylolyticus

Class: Purine metabolism. Proteins placed by automatic annotation (unreviewed entries).

Member: 6-carboxytetrahydropterin synthase (EC 4.1.2.50). Genes: queD (EC604_05420, A0A5M9WNV5)
  7,8-dihydroneopterin 3'-triphosphate + H2O = 6-carboxy-5,6,7,8-tetrahydropterin + triphosphate + acetaldehyde + 2 H(+) [RHEA:27966]
Member: 7-carboxy-7-deazaguanine synthase (EC 4.3.99.3). Genes: queE (EC604_05415, A0A5M9WNY2)
  6-carboxy-5,6,7,8-tetrahydropterin + H(+) = 7-carboxy-7-carbaguanine + NH4(+) [RHEA:27974]
Member: 7-cyano-7-deazaguanine synthase (EC 6.3.4.20). Genes: queC (EC604_05425, A0A5M9WNV7)
  7-carboxy-7-carbaguanine + NH4(+) + 2 ATP = 7-cyano-7-carbaguanine + 2 AMP + 2 diphosphate + 2 H(+) [RHEA:27982]
